Pyrimidine salvage in Nocardia brasiliensis ATCC 700358 HUJEG-1

Genome GCF_000250675.2 (Actinomycetota); 8 of 11 orthologous groups present.

- Cdd, Cytidine deaminase (COG0295; EC 3.5.4.5): O3I_RS05465 (WP_014981898.1, 133 aa)
- SsnA, Cytosine deaminase (COG0402; EC 3.5.4.1): O3I_RS11415 (WP_014983064.1, 448 aa), O3I_RS16380 (WP_014984055.1, 449 aa), O3I_RS16900 (WP_014984160.1, 434 aa), O3I_RS39355 (WP_014988640.1, 453 aa), O3I_RS39925 (WP_014988756.1, 483 aa)
- Upp, Uracil phosphoribosyltransferase (COG0035; EC 2.4.2.9): O3I_RS05515 (WP_014981908.1, 207 aa)
- PyrR, Uracil phosphoribosyltransferase (COG2065; EC 2.4.2.9): O3I_RS28420 (WP_014986457.1, 211 aa)
- DeoA, Thymidine phosphorylase (COG0213; EC 2.4.2.4): O3I_RS05475 (WP_014981900.1, 429 aa)
- NrdB, Ribonucleotide reductase beta subunit (COG0208; EC 1.17.4.1): O3I_RS32300 (WP_014987227.1, 320 aa)
- NrdA, Ribonucleotide reductase alpha subunit (COG0209; EC 1.17.4.1): O3I_RS32505 (WP_014987269.1, 693 aa)
- URH1, Pyrimidine-specific ribonucleoside hydrolase (COG1957; EC 3.2.2.8): O3I_RS19905 (WP_014984762.1, 348 aa)
Not found in this genome: Udk (COG0572), Tdk (COG1435), Udp (COG2820)
